# Taurine and hypotaurine metabolism - Serratia ficaria
KEGG pathway sfj00430
Organism: Serratia ficaria (Prokaryotes > Bacteria > Enterobacteria > Serratia)
Genes are placed on KEGG's reference pathway by orthology. The organism may not use every step.
Class: Metabolism > Metabolism of other amino acids

Phosphate acetyltransferase-acetate kinase pathway, acetyl-CoA => acetate (module M00579, complete in this genome)
1) Acetyl-CoA <=> Acetyl phosphate. Acetyl-CoA + Orthophosphate <=> CoA + Acetyl phosphate (R00230, EC 2.3.1.8). Catalysed by phosphate acetyltransferase: pta (SAMEA4384070_3433).
2) Acetyl phosphate <=> Acetate. ATP + Acetate <=> ADP + Acetyl phosphate (R00315, EC 2.7.2.1). Catalysed by acetate kinase: ackA (SAMEA4384070_3432).

Further reactions
- Taurine => 5-L-Glutamyl-taurine. (5-L-Glutamyl)-peptide + Taurine <=> Peptide + 5-L-Glutamyl-taurine (R01687, EC 2.3.2.2). Catalysed by gamma-glutamyltranspeptidase / glutathione hydrolase: ggt_1 (SAMEA4384070_1086), ggt_2 (SAMEA4384070_2534).
- Taurine => Aminoacetaldehyde + Sulfite. Taurine + 2-Oxoglutarate + Oxygen <=> Sulfite + Aminoacetaldehyde + Succinate + CO2 (R05320, EC 1.14.11.17). Catalysed by taurine dioxygenase: tauD (SAMEA4384070_4526).

Modules complete in this genome
- Phosphate acetyltransferase-acetate kinase pathway, acetyl-CoA => acetate (M00579)
